L-leucine biosynthesis in Aeromicrobium flavum

Class: Amino-acid biosynthesis. Proteins placed by automatic annotation (unreviewed entries).

Sub-pathway: L-leucine from 3-methyl-2-oxobutanoate
Step 1 of 4: 2-isopropylmalate synthase (EC 2.3.3.13). Genes: leuA (AFL01nite_17900, A0A512HVJ0)
  3-methyl-2-oxobutanoate + acetyl-CoA + H2O = (2S)-2-isopropylmalate + CoA + H(+) [RHEA:21524]
Step 2 of 4: 3-isopropylmalate dehydratase (EC 4.2.1.33). Genes: leuD (AFL01nite_18200, A0A512HVL6), leuC (AFL01nite_18190, A0A512HVM6)
  (2R,3S)-3-isopropylmalate = (2S)-2-isopropylmalate [RHEA:32287]
Step 3 of 4: 3-isopropylmalate dehydrogenase (EC 1.1.1.85). Genes: leuB (AFL01nite_28480, A0A512HYI9)
  (2R,3S)-3-isopropylmalate + NAD(+) = 4-methyl-2-oxopentanoate + CO2 + NADH [RHEA:32271]
Step 4 of 4: branched-chain-amino-acid transaminase (EC 2.6.1.42). Genes: ilvE (AFL01nite_28490, A0A512HYK2)
  L-valine + 2-oxoglutarate = 3-methyl-2-oxobutanoate + L-glutamate [RHEA:24813]
  L-isoleucine + 2-oxoglutarate = (S)-3-methyl-2-oxopentanoate + L-glutamate [RHEA:24801]
  L-leucine + 2-oxoglutarate = 4-methyl-2-oxopentanoate + L-glutamate [RHEA:18321]
